FMN biosynthesis in Pediococcus argentinicus

Class: Cofactor biosynthesis. Proteins placed by automatic annotation (unreviewed entries).

Sub-pathway: FMN from riboflavin (ATP route)
Step 1 of 1: riboflavin kinase (EC 2.7.1.26); FAD synthase (EC 2.7.7.2). Genes: IV88_GL000021 (A0A0R2NLL6)
  riboflavin + ATP = FMN + ADP + H(+) [RHEA:14357]
  FMN + ATP + H(+) = FAD + diphosphate [RHEA:17237]
